EMBL GEMs Pseudomonas salegens CECT 8338: Lysine metabolism
Organism: Pseudomonas salegens CECT 8338
16 reactions and 8 genes.
The model file names no subsystems; reactions are grouped by the subsystem or pathway that their identifiers have in BiGG, VMH, KEGG or MetaCyc, so a group may be only a fragment of its pathway.

- L-Lysine + O2 => CO2 + H+ + H2O + 5-Aminopentanamide in the cytosol. Lysine oxygenase (EC 1.13.12.2), no gene assigned.
- H2O + 5-Aminopentanamide => 5-Aminopentanoate + Ammonia in the cytosol. APENTAMAH (EC 3.5.1.30), encoded by WP_092388681.1.
- 2-Oxoglutarate + 5-Aminopentanoate <=> L-Glutamate + 5-Oxopentanoate in the cytosol. 5-aminopentanoate:2-oxoglutarate aminotransferase (EC 2.6.1.48), encoded by WP_092386225.1.
- L-Glutamate + 2 Oxoadipate <=> 2-Oxoglutarate + L 2 Aminoadipate in the cytosol. 2 aminoadipate transaminase (EC 2.6.1.39), no gene assigned.
- 2-Oxoglutarate + D-Lysine <=> D-Glutamate + 6-Amino-2-oxohexanoate in the cytosol. D Lysine2 oxoglutarate aminotransferase, no gene assigned.
- 6-Amino-2-oxohexanoate <=> H2O + Delta1-Piperideine-2-carboxylate in the cytosol. PPD2CSPp spontaneous cyclization reaction, no gene assigned.
- H+ + NADPH + Delta1-Piperideine-2-carboxylate => NADP+ + L-Pipecolate in the cytosol. L PipecolateNADP 2 oxidoreductase (EC 1.5.1.21), no gene assigned.
- O2 + L-Pipecolate => H+ + Hydrogen peroxide + 2,3,4,5-Tetrahydropyridine-2-carboxylate in the cytosol. L Pipecolateoxygen 1 6 oxidoreductase (EC 1.5.3.7), no gene assigned.
- H+ + H2O + 2,3,4,5-Tetrahydropyridine-2-carboxylate <=> L 2 Aminoadipate 6 semialdehyde in the cytosol. AAPSAS (EC 1.2.1.31, 1.4.1.18), no gene assigned.
- H2O + NAD+ + L 2 Aminoadipate 6 semialdehyde => 2 H+ + NADH + L 2 Aminoadipate in the cytosol. L-aminoadipate-semialdehyde dehydrogenase (NADH) (EC 1.2.1.31), no gene assigned.
- H2O + NAD+ + 5-Oxopentanoate => 2 H+ + NADH + Glutarate in the cytosol. Glutarate-semialdehyde:NAD+ oxidoreductase (EC 1.2.1.20), encoded by WP_092388419.1 or WP_092388517.1.
- ATP + CoA + Glutarate => ADP + Phosphate + Glutaryl-CoA in the cytosol. Glutaryl-CoA synthetase (EC 6.2.1.6), encoded by WP_092386006.1.
- FAD + H+ + Glutaryl-CoA => Crotonoyl-CoA + CO2 + FADH2 in the cytosol. Glutaryl-CoA dehydrogenase (citosol) (EC 1.3.99.7), encoded by WP_092383064.1.
- L-Lysine <=> D-Lysine in the cytosol. Lysine racemase (EC 5.1.1.9), no gene assigned.
- H+ + 2 Oxoadipate + Lipoamide => CO2 + S-Glutaryldihydrolipoamide in the cytosol. 2 Oxoadipatelipoamde 2 oxidoreductase decarboxylating and acceptor succinylating (EC 1.2.4.2), encoded by WP_092386012.1.
- CoA + S-Glutaryldihydrolipoamide => Dihydrolipoamide + Glutaryl-CoA in the cytosol. Glutaryl CoAdihydrolipoamide S succinyltransferase (EC 2.3.1.61), encoded by WP_092386014.1.